A KEGG organism pathway
Organism: Mesorhizobium erdmanii (Prokaryotes > Bacteria > Alphaproteobacteria > Mesorhizobium)
Projected from a reference pathway through KEGG orthologs, so not all of it need apply to this organism.

## Genes
secY (EB233_20370): preprotein translocase subunit SecY [K03076]
secE (EB233_20555): preprotein translocase subunit SecE [K03073]
secG (EB233_19490): preprotein translocase subunit SecG [K03075]
EB233_18025: hypothetical protein [K03072]
EB233_18030: protein translocase subunit SecDF [K12257]
yajC (EB233_18020): preprotein translocase subunit YajC [K03210]
yidC (EB233_03385): membrane protein insertase YidC [K03217]
secA (EB233_08205): preprotein translocase subunit SecA [K03070; EC 7.4.2.8]
secB (EB233_04245): protein-export chaperone SecB [K03071]
EB233_04855: signal recognition particle protein [K03106; EC 3.6.5.4]
ffs (EB233_00295): signal recognition particle sRNA small type [K01983]
ftsY (EB233_05055): signal recognition particle-docking protein FtsY [K03110]
EB233_17970: twin-arginine translocase TatA/TatE family subunit [K03116]
tatB (EB233_17975): twin-arginine translocase subunit TatB [K03117]
tatC (EB233_17980): twin-arginine translocase subunit TatC [K03118]
lepB (EB233_24055): signal peptidase I [K03100; EC 3.4.21.89]
EB233_09360: signal peptidase II [K03101; EC 3.4.23.36]

The pathway described above: Protein export - Mesorhizobium erdmanii
KEGG pathway merd03060
Class: Genetic Information Processing > Folding, sorting and degradation

The protein export is the active transport of proteins from the cytoplasm to the exterior of the cell, or to the periplasmic compartment in Gram-negative bacteria. The sec dependent pathway is the general protein export system that transports newly synthesized proteins into or across the cell membrane. The translocation channel is formed from a conserved trimeric membrane protein complex, called the Sec61/SecY complex. The twin-arginine translocation (Tat) pathway is another protein transport system that transports folded proteins in bacteria, archaea, and chloroplasts. Many Tat systems comprise three functionally different membrane proteins, TatA, TatB, and TatC, but TatA and TatE seem to have overlapping functions, with TatA having by far the more important role.
